One subsystem of Path2Models BMID000000142164, a genome-scale metabolic model of Sphingomonas sp. MM-1: 15 reactions and 14 genes.
The model assigns no subsystems; reactions are grouped by the KEGG pathway of their KEGG reaction, so a group may be only a fragment of its pathway. Arrows are two-way because the pipeline did not curate directions.

reaction | equation | compartment | EC | gene rule | PMID
ATP:L-aspartate 4-phosphotransferase | ATP + L-aspartate(1-) <-> 4-phosphonato-L-aspartic acid(2-) + ADP | intracellular | 2.7.2.4 | G432_17555 | -
L-Aspartate-4-semialdehyde:NADP+ oxidoreductase (phosphorylating) | H(+) + 4-phosphonato-L-aspartic acid(2-) + NADPH <-> L-aspartate 4-semialdehyde + NADP(+) + phosphate | intracellular | 1.2.1.11 | G432_00910 | -
L-Homoserine:NAD+ oxidoreductase | H(+) + NADH(2-) + L-aspartate 4-semialdehyde <-> L-homoserine zwitterion + NAD(+) | intracellular | 1.1.1.3 | G432_09610 | -
L-homoserine:NADP+ oxidoreductase | H(+) + L-aspartate 4-semialdehyde + NADPH <-> L-homoserine zwitterion + NADP(+) | intracellular | 1.1.1.3 | G432_09610 | -
2,3,4,5-Tetrahydrodipicolinate:NADP+ oxidoreductase | H(+) + NADPH + (S)-2,3-dihydrodipicolinate <-> (S)-2,3,4,5-tetrahydrodipicolinate(2-) + NADP(+) | intracellular | 1.3.1.26 | G432_00120 | -
2,3,4,5-Tetrahydrodipicolinate:NAD+ oxidoreductase | H(+) + NADH(2-) + (S)-2,3-dihydrodipicolinate <-> (S)-2,3,4,5-tetrahydrodipicolinate(2-) + NAD(+) | intracellular | 1.3.1.26 | G432_00120 | -
Succinyl-CoA:2,3,4,5-tetrahydropyridine-2,6-dicarboxylate N-succinyltransferase | H2O + (S)-2,3,4,5-tetrahydrodipicolinate(2-) + succinyl-CoA(5-) <-> CoA + L-2-succinylamino-6-oxoheptanedioate(3-) | intracellular | 2.3.1.117 | G432_08770 | -
N-Succinyl-L-2,6-diaminoheptanedioate:2-oxoglutarate amino-transferase | L-2-succinylamino-6-oxoheptanedioate(3-) + L-glutamate <-> N-(3-carboxylatopropionyl)-LL-2,6-diaminopimelate(2-) + 2-oxoglutarate | intracellular | 2.6.1.17 | G432_02105 | -
N-Succinyl-LL-2,6-diaminoheptanedioate amidohydrolase | succinate(2-) + (2S,6S)-2,6-diaminopimelic acid dizwitterion <-> N-(3-carboxylatopropionyl)-LL-2,6-diaminopimelate(2-) + H2O | intracellular | 3.5.1.18 | G432_15385 | -
L-aspartate-4-semialdehyde hydro-lyase [adding pyruvate and cyclizing; (2S,4S)-4-hydroxy-2,3,4,5-tetrahydrodipicolinate-forming] | pyruvate + L-aspartate 4-semialdehyde <-> H(+) + H2O + (4S)-4-hydroxy-2,3,4,5-tetrahydro-(2S)-dipicolinate | intracellular | 4.3.3.-, 4.3.3.7 | G432_18025 | -
UDP-N-acetylmuramoyl-L-alanyl-D-glutamyl-meso-2,6-diaminoheptanedioate:D-alanyl-D-alanine ligase(ADP-forming) | H(+) + UDP-N-acetylmuramoyl-L-alanyl-D-glutamyl-6-carboxy-L-lysyl-D-alanyl-D-alanine + ADP + phosphate <-> UDP-N-acetylmuramoyl-L-alanyl-D-gamma-glutamyl-meso-2,6-diaminoheptanedioate(4-) + ATP + D-alanyl-D-alanine | intracellular | 6.3.2.10, 6.3.2.15 | G432_05570 | -
UDP-N-acetylmuramoyl-L-alanyl-D-glutamate:(L)-meso-2,6-diaminoheptanedioate gamma-ligase (ADP-forming) | H(+) + UDP-N-acetylmuramoyl-L-alanyl-D-gamma-glutamyl-meso-2,6-diaminoheptanedioate(4-) + ADP + phosphate <-> ATP + meso-2,6-diaminopimelic acid dizwitterion + UDP-N-acetylmuramoyl-L-alanyl-D-glutamate(4-) | intracellular | 6.3.2.13 | G432_05575 | -
LL-2,6-Diaminoheptanedioate 2-epimerase | (2S,6S)-2,6-diaminopimelic acid dizwitterion <-> meso-2,6-diaminopimelic acid dizwitterion | intracellular | 5.1.1.7 | G432_03100 | -
meso-2,6-diaminoheptanedioate carboxy-lyase (L-lysine-forming) | H(+) + meso-2,6-diaminopimelic acid dizwitterion <-> CO(2) + L-lysinium(1+) | intracellular | 4.1.1.20 | G432_03010 or G432_10535 | -
2-Hydroxybutane-1,2,4-tricarboxylate hydro-lyase | H2O + but-1-ene-1,2,4-tricarboxylate <-> (2R)-homocitrate | intracellular | 4.2.1.114, 4.2.1.36, 4.2.1.79 | G432_10690 | -

Genes: G432_17555, G432_00910, G432_09610, G432_05570, G432_18025, G432_00120, G432_08770, G432_02105, G432_15385, G432_03100, G432_03010, G432_10535, G432_05575, G432_10690

Subsystem: Lysine biosynthesis